# RNA processing > RNA 3'-end processing > mRNA polyadenylation > Cleavage and Polyadenylation Specificity Factor (CPSF) complex

Organism: Trifolium pratense
Source: MapMan bin assignment (PLAZA 5.0)

RNA processing > RNA 3'-end processing > mRNA polyadenylation > Cleavage and Polyadenylation Specificity Factor (CPSF) complex > component CPSF160/Yhh1 (2):
- TPR.G10680
- TPR.G11029

RNA processing > RNA 3'-end processing > mRNA polyadenylation > Cleavage and Polyadenylation Specificity Factor (CPSF) complex > phosphatase component Ssu72 (1):
TPR.G14843

RNA processing > RNA 3'-end processing > mRNA polyadenylation > Cleavage and Polyadenylation Specificity Factor (CPSF) complex > component CPSF100/Ydh1 (1):
TPR.G8152

RNA processing > RNA 3'-end processing > mRNA polyadenylation > Cleavage and Polyadenylation Specificity Factor (CPSF) complex > nuclease component CPSF73-I (1):
TPR.G35593

RNA processing > RNA 3'-end processing > mRNA polyadenylation > Cleavage and Polyadenylation Specificity Factor (CPSF) complex > nuclease component CPSF73-II (1):
- TPR.G36871

RNA processing > RNA 3'-end processing > mRNA polyadenylation > Cleavage and Polyadenylation Specificity Factor (CPSF) complex > component CPSF30/Yth1 (1):
TPR.G30088

RNA processing > RNA 3'-end processing > mRNA polyadenylation > Cleavage and Polyadenylation Specificity Factor (CPSF) complex > component Fip1 (1):
- TPR.G35880

RNA processing > RNA 3'-end processing > mRNA polyadenylation > Cleavage and Polyadenylation Specificity Factor (CPSF) complex > component Pfs2/FY (2):
- TPR.G24634
- TPR.G36904

RNA processing > RNA 3'-end processing > mRNA polyadenylation > Cleavage and Polyadenylation Specificity Factor (CPSF) complex > ubiquitin ligase component PQT3/MPE1 (2):
- TPR.G24353
- TPR.G37621

RNA processing > RNA 3'-end processing > mRNA polyadenylation > Cleavage and Polyadenylation Specificity Factor (CPSF) complex > component Symplekin/Pta1 (4):
- TPR.G12323
- TPR.G7158
- TPR.G13218
- TPR.G19560

Identifier: 16.3.1.2
Parent bin: RNA processing > RNA 3'-end processing > mRNA polyadenylation
Child terms with annotated genes: RNA processing > RNA 3'-end processing > mRNA polyadenylation > Cleavage and Polyadenylation Specificity Factor (CPSF) complex > component CPSF160/Yhh1 (2); RNA processing > RNA 3'-end processing > mRNA polyadenylation > Cleavage and Polyadenylation Specificity Factor (CPSF) complex > phosphatase component Ssu72 (1); RNA processing > RNA 3'-end processing > mRNA polyadenylation > Cleavage and Polyadenylation Specificity Factor (CPSF) complex > component CPSF100/Ydh1 (1); RNA processing > RNA 3'-end processing > mRNA polyadenylation > Cleavage and Polyadenylation Specificity Factor (CPSF) complex > nuclease component CPSF73-I (1); RNA processing > RNA 3'-end processing > mRNA polyadenylation > Cleavage and Polyadenylation Specificity Factor (CPSF) complex > nuclease component CPSF73-II (1); RNA processing > RNA 3'-end processing > mRNA polyadenylation > Cleavage and Polyadenylation Specificity Factor (CPSF) complex > component CPSF30/Yth1 (1); RNA processing > RNA 3'-end processing > mRNA polyadenylation > Cleavage and Polyadenylation Specificity Factor (CPSF) complex > component Fip1 (1); RNA processing > RNA 3'-end processing > mRNA polyadenylation > Cleavage and Polyadenylation Specificity Factor (CPSF) complex > component Pfs2/FY (2); RNA processing > RNA 3'-end processing > mRNA polyadenylation > Cleavage and Polyadenylation Specificity Factor (CPSF) complex > ubiquitin ligase component PQT3/MPE1 (2); RNA processing > RNA 3'-end processing > mRNA polyadenylation > Cleavage and Polyadenylation Specificity Factor (CPSF) complex > component Symplekin/Pta1 (4)
